Glycerophospholipid metabolism in Pollutimonas subterranea

Class: Membrane lipid metabolism. Proteins placed by automatic annotation (unreviewed entries).

Member: glycerol-3-phosphate dehydrogenase [NAD(P)(+)] (EC 1.1.1.94); glycerol-3-phosphate dehydrogenase (NAD(+)) (EC 1.1.1.8). Genes: gpsA (CR159_16215, A0A2N4U1J3)
  sn-glycerol 3-phosphate + NAD(+) = dihydroxyacetone phosphate + NADH + H(+) [RHEA:11092]
  sn-glycerol 3-phosphate + NADP(+) = dihydroxyacetone phosphate + NADPH + H(+) [RHEA:11096]
